Hydrogen sulfide biosynthesis in Solimonas terrae

Class: Sulfur metabolism. Proteins placed by automatic annotation (unreviewed entries).

Sub-pathway: sulfite from sulfate
Step 1 of 3: sulfate adenylyltransferase (EC 2.7.7.4). Genes: sat (G7Y85_01645, A0A6M2BMY8)
  sulfate + ATP + H(+) = adenosine 5'-phosphosulfate + diphosphate [RHEA:18133]
Step 2 of 3: adenylyl-sulfate kinase (EC 2.7.1.25). Genes: cysC (G7Y85_01650, A0A6M2BMD6)
  adenosine 5'-phosphosulfate + ATP = 3'-phosphoadenylyl sulfate + ADP + H(+) [RHEA:24152]
